Organism: Pongo abelii. Proteins placed by automatic annotation (unreviewed entries).

Sub-pathway: zymosterol from lanosterol
Step 5 of 6: 3beta-hydroxysteroid 3-dehydrogenase (EC 1.1.1.270); 17beta-estradiol 17-dehydrogenase (EC 1.1.1.62); 3beta-(or 20alpha)-hydroxysteroid dehydrogenase (EC 1.1.1.210). Genes: HSD17B7 (A0A8I5U7A7)
  a 3beta-hydroxysteroid + NADP(+) = a 3-oxosteroid + NADPH + H(+) [RHEA:34787]
  3-dehydro-4alpha-methylzymosterol + NADPH + H(+) = 4alpha-methylzymosterol + NADP(+) [RHEA:36379]
  17beta-estradiol + NADP(+) = estrone + NADPH + H(+) [RHEA:24616]
  zymosterone + NADPH + H(+) = zymosterol + NADP(+) [RHEA:33459]
  4alpha-methyl-5alpha-cholest-8-en-3-one + NADPH + H(+) = 4alpha-methyl-5alpha-cholest-8-en-3beta-ol + NADP(+) [RHEA:46832]
  5alpha-androstane-3beta,17beta-diol + NADP(+) = 17beta-hydroxy-5alpha-androstan-3-one + NADPH + H(+) [RHEA:16297]
  5alpha-cholest-8-en-3-one + NADPH + H(+) = 5alpha-cholest-8-en-3beta-ol + NADP(+) [RHEA:46852]
  4alpha-methyl-5alpha-cholest-7-en-3beta-ol + NADP(+) = 4alpha-methyl-5alpha-cholest-7-en-3-one + NADPH + H(+) [RHEA:18409]
Step 5 of 6: 3beta-hydroxysteroid 3-dehydrogenase (EC 1.1.1.270); 17beta-estradiol 17-dehydrogenase (EC 1.1.1.62); 3beta-(or 20alpha)-hydroxysteroid dehydrogenase (EC 1.1.1.210). Genes: HSD17B7 (H2N4Y5)
  a 3beta-hydroxysteroid + NADP(+) = a 3-oxosteroid + NADPH + H(+) [RHEA:34787]
  3-dehydro-4alpha-methylzymosterol + NADPH + H(+) = 4alpha-methylzymosterol + NADP(+) [RHEA:36379]
  4alpha-methyl-5alpha-cholest-8-en-3-one + NADPH + H(+) = 4alpha-methyl-5alpha-cholest-8-en-3beta-ol + NADP(+) [RHEA:46832]
  17beta-estradiol + NADP(+) = estrone + NADPH + H(+) [RHEA:24616]
  zymosterone + NADPH + H(+) = zymosterol + NADP(+) [RHEA:33459]
  5alpha-androstane-3beta,17beta-diol + NADP(+) = 17beta-hydroxy-5alpha-androstan-3-one + NADPH + H(+) [RHEA:16297]
  5alpha-cholest-8-en-3-one + NADPH + H(+) = 5alpha-cholest-8-en-3beta-ol + NADP(+) [RHEA:46852]
  4alpha-methyl-5alpha-cholest-7-en-3beta-ol + NADP(+) = 4alpha-methyl-5alpha-cholest-7-en-3-one + NADPH + H(+) [RHEA:18409]

Pathway: zymosterol biosynthesis (steroid biosynthesis) in Pongo abelii.
